Protein biosynthesis > ribosome biogenesis > small ribosomal subunit (SSU) > SSU processome > pre-40S ribosomal subunit nuclear assembly > UtpA module > assembly factor (SWA1)
Olea europaea, MapMan bin assignment (PLAZA 5.0)

Identifier: 17.1.3.2.1.2.3
Parent bin: Protein biosynthesis > ribosome biogenesis > small ribosomal subunit (SSU) > SSU processome > pre-40S ribosomal subunit nuclear assembly > UtpA module

Genes assigned to this bin (1):
- Oeu047906.1
